# Nucleotide excision repair - Mesotoga infera
KEGG pathway minf03420
Organism: Mesotoga infera (Prokaryotes > Bacteria > Thermotogota > Mesotoga)
Derived from the reference map by orthology, which does not show that the pathway is active here.
Class: Genetic Information Processing > Replication and repair

Genes
mfd (MESINF_2418): Transcription-repair-coupling factor [K03723; EC 5.6.2.4]
uvrA (MESINF_2567): ATPase and DNA damage recognition protein of nucleotide excision repair excinuclease UvrABC [K03701]
uvrB (MESINF_0149): excinulease of nucleotide excision repair, DNA damage recognition component [K03702]
uvrC (MESINF_2679): UvrABC system protein [K03703]
